Gut microbiome atlas model msp_0249: Streptomycin biosynthesis
Organism: unclassified Ruminococcaceae (metagenomic species pangenome msp_0249)
7 reactions.
The model file names no subsystems; reactions are grouped by the subsystem or pathway that their identifiers have in BiGG, VMH, KEGG or MetaCyc, so a group may be only a fragment of its pathway.

reaction | equation | compartment | EC | gene rule | PMID
ATP:D-glucose 6-phosphotransferase | ATP + D-Glucose => ADP + D-glucose-6-phosphate | cytosol | 2.7.1.1, 2.7.1.2 | - | -
myo-Inositol:NAD+ 2-oxidoreductase | NADH + H+ + 2-Inosose => NAD + L-Inositol | cytosol | 1.1.1.18 | - | -
1D-myo-Inositol 3-phosphate phosphahydrolase | H2O + Inositol 3-phosphate => Phosphate + H+ + L-Inositol | cytosol | 3.1.3.25 | - | -
dTTP:alpha-D-glucose-1-phosphate thymidylyltransferase | Glucose-1-phosphate + TTP <=> PPi + dTDPglucose | cytosol | 2.7.7.24, 2.7.7.33 | - | -
dTDPglucose 4,6-hydro-lyase | dTDPglucose => H2O + dTDP-4-oxo-6-deoxy-D-glucose | cytosol | 4.2.1.46 | - | -
dTDP-4-dehydro-6-deoxy-D-glucose 3,5-epimerase | dTDP-4-oxo-6-deoxy-D-glucose <=> dTDP-4-oxo-L-rhamnose | cytosol | 5.1.3.13 | - | -
dTDP-6-deoxy-L-mannose:NADP+ 4-oxidoreductase | NADPH + H+ + dTDP-4-oxo-L-rhamnose => NADP + dTDP-rhamnose | cytosol | 1.1.1.133 | - | -